Pectin degradation in Sphingomonas carotinifaciens

Class: Glycan metabolism. Proteins placed by automatic annotation (unreviewed entries).

Sub-pathway: 2-dehydro-3-deoxy-D-gluconate from pectin
Step 1 of 5: pectinesterase (EC 3.1.1.11). Genes: SAMN05216557_104267 (A0A1G7MNK0)
  [(1->4)-alpha-D-galacturonosyl methyl ester](n) + n H2O = [(1->4)-alpha-D-galacturonosyl](n) + n methanol + n H(+) [RHEA:22380]
Step 4 of 5: 5-dehydro-4-deoxy-D-glucuronate isomerase (EC 5.3.1.17). Genes: SAMN05216557_102616 (A0A1G7JFD1), SAMN05216557_10873 (A0A1G7QFT2)
  5-dehydro-4-deoxy-D-glucuronate = 3-deoxy-D-glycero-2,5-hexodiulosonate [RHEA:23896]
